RNA processing > organelle machinery > pre-mRNA splicing > plastidial RNA splicing > group-II intron splicing > basal splicing factor (WTF1)
Petunia axillaris, MapMan bin assignment (PLAZA 5.0)

Identifier: 16.11.4.1.1.4
Parent bin: RNA processing > organelle machinery > pre-mRNA splicing > plastidial RNA splicing > group-II intron splicing

Genes assigned to this bin (1):
- Peaxi162Scf00786g00442
